# Ascorbate and aldarate metabolism - Halorussus gelatinilyticus
KEGG pathway haxz00053
Organism: Halorussus gelatinilyticus (Prokaryotes > Archaea > Methanobacteriota > Halorussus)
The steps and any description are KEGG's general ones. This genome's genes are matched to them by orthology.
Class: Metabolism > Carbohydrate metabolism

[Reactions]
UDP-glucose => UDP-glucuronate. UDP-glucose + H2O + 2 NAD+ <=> UDP-glucuronate + 2 NADH + 2 H+ (R00286, EC 1.1.1.22). Catalysed by UDPglucose 6-dehydrogenase: M0R88_17925.
D-Glucuronolactone <=> D-Glucarate. D-Glucuronolactone + NAD+ + 2 H2O <=> D-Glucarate + NADH + H+ (R02957, EC 1.2.1.3). Catalysed by aldehyde dehydrogenase (NAD+): M0R88_00435, M0R88_07970, M0R88_16980.
2,5-Dioxopentanoate <=> 2-Oxoglutarate. 2,5-Dioxopentanoate + NADP+ + H2O <=> 2-Oxoglutarate + NADPH + H+ (R00264, EC 1.2.1.3). Catalysed by aldehyde dehydrogenase (NAD+): M0R88_00435, M0R88_07970, M0R88_16980.
L-Arabinose <=> L-Arabinono-1,4-lactone. L-Arabinose + NAD+ <=> L-Arabinono-1,4-lactone + NADH + H+ (R01757, EC 1.1.1.376). Catalysed by L-arabinose 1-dehydrogenase [NAD(P)+]: M0R88_12415.
L-Arabinose <=> L-Arabinono-1,4-lactone. L-Arabinose + NADP+ <=> L-Arabinono-1,4-lactone + NADPH + H+ (R10787, EC 1.1.1.376). Catalysed by L-arabinose 1-dehydrogenase [NAD(P)+]: M0R88_12415.
